GDP-L-fucose biosynthesis via de novo pathway in Cohaesibacter celericrescens

Class: Nucleotide-sugar biosynthesis. Proteins placed by automatic annotation (unreviewed entries).

Sub-pathway: GDP-L-fucose from GDP-alpha-D-mannose
Step 2 of 2: GDP-L-fucose synthase (EC 1.1.1.271). Genes: fcl (C0081_10530, A0A2N5XRW7), fcl (C0081_07595, A0A2N5XTL5)
  GDP-beta-L-fucose + NADP(+) = GDP-4-dehydro-alpha-D-rhamnose + NADPH + H(+) [RHEA:18885]
